Reactions with no subsystem in Henningerozyma blattae (part 3 of 16)
Subsystem of ecModel_batch (Yeast-Species-GEMs, ec_Tetrapisispora_blattae_GEM), a genome-scale metabolic model of Henningerozyma blattae. It holds 3287 reactions and 553 genes.

439. Glucosidase 2 subunit alpha (EC 3.2.1.84) (Alpha-glucosidase II subunit alpha) (Glucosidase II subunit alpha) (Reversal of TOR2 lethality protein 2)
   H2O + G00010 -> D-glucose + G00011  (endoplasmic reticulum)
   Genes: ROT2 [I2GXD2_TETBL]

440. Endoplasmic reticulum mannosyl-oligosaccharide 1,2-alpha-mannosidase (EC 3.2.1.113) (ER alpha-1,2-mannosidase) (Man(9)-alpha-mannosidase) (arm)
   4 H2O + G00011 -> pmet_r_4271  (endoplasmic reticulum)
   Genes: MNS1 [I2GZ88_TETBL] or MNL2 [I2H301_TETBL]

441. Endoplasmic reticulum mannosyl-oligosaccharide 1,2-alpha-mannosidase (EC 3.2.1.113) (ER alpha-1,2-mannosidase) (Man(9)-alpha-mannosidase) (No1)
   pmet_r_4271 [endoplasmic reticulum] + 1.0288e-10 prot_I2GZ88 [cytoplasm] -> G00012 [endoplasmic reticulum] + 4 D-mannose [endoplasmic reticulum]
   Genes: MNS1 [I2GZ88_TETBL]

442. Endoplasmic reticulum mannosyl-oligosaccharide 1,2-alpha-mannosidase (EC 3.2.1.113) (ER alpha-1,2-mannosidase) (Man(9)-alpha-mannosidase) (reversible) (arm)
   G00012 + 4 D-mannose -> pmet_r_4271_REV  (endoplasmic reticulum)
   Genes: MNS1 [I2GZ88_TETBL] or MNL2 [I2H301_TETBL]

443. Endoplasmic reticulum mannosyl-oligosaccharide 1,2-alpha-mannosidase (EC 3.2.1.113) (ER alpha-1,2-mannosidase) (Man(9)-alpha-mannosidase) (reversible) (No1)
   1.0288e-10 prot_I2GZ88 [cytoplasm] + pmet_r_4271_REV [endoplasmic reticulum] -> 4 H2O [endoplasmic reticulum] + G00011 [endoplasmic reticulum]
   Genes: MNS1 [I2GZ88_TETBL]

444. alpha 1,2-mannosyloligosaccharide alpha-D-mannohydrolase (arm)
   H2O + G00011 -> pmet_r_4272  (endoplasmic reticulum)
   Genes: MNS1 [I2GZ88_TETBL] or MNL2 [I2H301_TETBL]

445. alpha 1,2-mannosyloligosaccharide alpha-D-mannohydrolase (No1)
   1.0288e-10 prot_I2GZ88 [cytoplasm] + pmet_r_4272 [endoplasmic reticulum] -> G10694 [endoplasmic reticulum] + D-mannose [endoplasmic reticulum]
   Genes: MNS1 [I2GZ88_TETBL]

446. Initiation-specific alpha-1,6-mannosyltransferase (EC 2.4.1.232) (Outer chain elongation protein 1)
   GDP-alpha-D-mannose + G10694 -> H+ + GDP + G01813  (endoplasmic reticulum)
   Genes: OCH1 [I2GXN1_TETBL]

447. Initiation-specific alpha-1,6-mannosyltransferase (EC 2.4.1.232) (Outer chain elongation protein 1) (reversible)
   H+ + GDP + G01813 -> GDP-alpha-D-mannose + G10694  (endoplasmic reticulum)
   Genes: OCH1 [I2GXN1_TETBL]

448. Alpha-1,3/1,6-mannosyltransferase ALG2 (EC 2.4.1.132) (EC 2.4.1.257) (Asparagine-linked glycosylation protein 2) (GDP-Man:Man(1)GlcNAc(2)-PP-Dol alpha-1,3-mannosyltransferase) (GDP-Man:Man(1)GlcNAc(2)-PP-dolichol mannosyltransferase) (GDP-Man:Man(2)GlcNAc(2)-PP-Dol alpha-1,6-mannosyltransferase)
   GDP-alpha-D-mannose + G00003 -> H+ + GDP + G00004  (endoplasmic reticulum)
   Genes: ALG2 [I2GZ15_TETBL]

449. GDP-D-mannose:D-Man-alpha-(1->3)-D-Man-beta-(1->4)-D-GlcNAc-beta-(1->4)-D-GlcNAc-diphosphodolichol alpha-6-mannosyltransferase, EC 2.4.1.132, 2.4.1.257
   GDP-alpha-D-mannose + G00004 -> H+ + GDP + G00005  (endoplasmic reticulum)
   Genes: ALG2 [I2GZ15_TETBL]

450. GDP-mannose:glycolipid 1,2-alpha-D-mannosyltransferase, EC 2.4.1.131
   2 GDP-alpha-D-mannose + G00005 -> 2 H+ + 2 GDP + G10526  (endoplasmic reticulum)
   Genes: ALG11 [I2GZ60_TETBL]

451. GDP-mannose:glycolipid 1,2-alpha-D-mannosyltransferase, EC 2.4.1.131
   2 GDP-alpha-D-mannose + G10526 -> 2 H+ + 2 GDP + G00006  (endoplasmic reticulum)
   Genes: ALG11 [I2GZ60_TETBL]

452. GDP-mannose:glycolipid 1,2-alpha-D-mannosyltransferase (reversible), EC 2.4.1.131
   2 H+ + 2 GDP + G00006 -> 2 GDP-alpha-D-mannose + G10526  (endoplasmic reticulum)
   Genes: ALG11 [I2GZ60_TETBL]

453. GDP-mannose:glycolipid 1,2-alpha-D-mannosyltransferase (reversible), EC 2.4.1.131
   2 H+ + 2 GDP + G10526 -> 2 GDP-alpha-D-mannose + G00005  (endoplasmic reticulum)
   Genes: ALG11 [I2GZ60_TETBL]

454. GDP-D-mannose:D-Man-alpha-(1->3)-D-Man-beta-(1->4)-D-GlcNAc-beta-(1->4)-D-GlcNAc-diphosphodolichol alpha-6-mannosyltransferase (reversible), EC 2.4.1.132, 2.4.1.257
   H+ + GDP + G00005 -> GDP-alpha-D-mannose + G00004  (endoplasmic reticulum)
   Genes: ALG2 [I2GZ15_TETBL]

455. Alpha-1,3/1,6-mannosyltransferase ALG2 (EC 2.4.1.132) (EC 2.4.1.257) (Asparagine-linked glycosylation protein 2) (GDP-Man:Man(1)GlcNAc(2)-PP-Dol alpha-1,3-mannosyltransferase) (GDP-Man:Man(1)GlcNAc(2)-PP-dolichol mannosyltransferase) (GDP-Man:Man(2)GlcNAc(2)-PP-Dol alpha-1,6-mannosyltransferase) (reversible)
   H+ + GDP + G00004 -> GDP-alpha-D-mannose + G00003  (endoplasmic reticulum)
   Genes: ALG2 [I2GZ15_TETBL]

456. alpha 1,2-mannosyloligosaccharide alpha-D-mannohydrolase (reversible) (arm)
   G10694 + D-mannose -> pmet_r_4272_REV  (endoplasmic reticulum)
   Genes: MNS1 [I2GZ88_TETBL] or MNL2 [I2H301_TETBL]

457. alpha 1,2-mannosyloligosaccharide alpha-D-mannohydrolase (reversible) (No1)
   1.0288e-10 prot_I2GZ88 [cytoplasm] + pmet_r_4272_REV [endoplasmic reticulum] -> H2O [endoplasmic reticulum] + G00011 [endoplasmic reticulum]
   Genes: MNS1 [I2GZ88_TETBL]

458. alpha 1,2-mannosyloligosaccharide alpha-D-mannohydrolase (reversible) (No2)
   1.0288e-10 prot_I2H301 [cytoplasm] + pmet_r_4272_REV [endoplasmic reticulum] -> H2O [endoplasmic reticulum] + G00011 [endoplasmic reticulum]
   Genes: MNL2 [I2H301_TETBL]

459. alpha 1,2-mannosyloligosaccharide alpha-D-mannohydrolase (No2)
   1.0288e-10 prot_I2H301 [cytoplasm] + pmet_r_4272 [endoplasmic reticulum] -> G10694 [endoplasmic reticulum] + D-mannose [endoplasmic reticulum]
   Genes: MNL2 [I2H301_TETBL]

460. Endoplasmic reticulum mannosyl-oligosaccharide 1,2-alpha-mannosidase (EC 3.2.1.113) (ER alpha-1,2-mannosidase) (Man(9)-alpha-mannosidase) (reversible) (No2)
   1.0288e-10 prot_I2H301 [cytoplasm] + pmet_r_4271_REV [endoplasmic reticulum] -> 4 H2O [endoplasmic reticulum] + G00011 [endoplasmic reticulum]
   Genes: MNL2 [I2H301_TETBL]

461. Endoplasmic reticulum mannosyl-oligosaccharide 1,2-alpha-mannosidase (EC 3.2.1.113) (ER alpha-1,2-mannosidase) (Man(9)-alpha-mannosidase) (No2)
   pmet_r_4271 [endoplasmic reticulum] + 1.0288e-10 prot_I2H301 [cytoplasm] -> G00012 [endoplasmic reticulum] + 4 D-mannose [endoplasmic reticulum]
   Genes: MNL2 [I2H301_TETBL]

462. UDP-D-glucose transport (reversible)
   UDP-D-glucose [endoplasmic reticulum] -> UDP-D-glucose [cytoplasm]

463. 1,6-beta-glucan synthase
   UDP-D-glucose [cytoplasm] -> (1->6)-beta-D-glucan [cell envelope] + H+ [cytoplasm] + UDP [cytoplasm]
   Genes: SKN1 [I2H1K1_TETBL] or KRE6 [YPR159W]

464. carbohydrate pseudoreaction
   0.748514 (1->3)-beta-D-glucan [cell envelope] + 0.250092 (1->6)-beta-D-glucan [cell envelope] + 0.361415 glycogen [cytoplasm] + 0.710939 mannan [cytoplasm] + 0.138276 trehalose [cytoplasm] -> carbohydrate [cytoplasm]

465. UDP-D-glucose transport
   UDP-D-glucose [cytoplasm] -> UDP-D-glucose [endoplasmic reticulum]

466. UDP-glucose:ergosterol glucosyltransferase (No1)
   ergosterol + UDP-D-glucose + 5.848e-07 prot_I2GW23 -> ergosterol 3-beta-D-glucoside + H+ + UDP  (cytoplasm)
   Genes: ATG26 [I2GW23_TETBL]

467. nucleoside-diphosphatase (GDP), Golgi, EC 3.6.1.42
   GDP + H2O -> GMP + H+ + phosphate  (Golgi)
   Genes: GDA1 [I2H3D2_TETBL]

468. GDP-mannose antiport
   GDP-alpha-D-mannose [cytoplasm] + GMP [Golgi] -> GDP-alpha-D-mannose [Golgi] + GMP [cytoplasm]
   Genes: VRG4 [I2H400_TETBL]

469. MIPC synthase, EC 2.-.-.-, 2.4.-.-
   GDP-alpha-D-mannose + inositol-P-ceramide A (C24) -> GDP + mannosylinositol phosphorylceramide A (C24)  (Golgi)
   Genes: (CSG2 [I2H8Y5_TETBL] and CSH1 [YBR161W]) or (CSG2 [I2H8Y5_TETBL] and SUR1 [I2H8C4_TETBL])

470. inositolphosphotransferase (PI (1-16:0, 2-16:1) MIPC-A (C24)), EC 2.-.-.-
   mannosylinositol phosphorylceramide A (C24) [Golgi] + 1-phosphatidyl-1D-myo-inositol (1-16:0, 2-16:1) [Golgi membrane] -> inositol phosphomannosylinositol phosphoceramide A (C24) [Golgi] + diglyceride (1-16:0, 2-16:1) [Golgi membrane]
   Genes: IPT1 [I2H694_TETBL]

471. inositol phosphomannosylinositol phosphoceramide A (C24) [Golgi] SLIME rxn
   inositol phosphomannosylinositol phosphoceramide A (C24) [Golgi] -> 1.29853 inositol phosphomannosylinositol phosphoceramide backbone [Golgi] + 0.284483 C18:0 chain [cytoplasm] + 0.368644 C24:0 chain [cytoplasm]

472. inositol phosphomannosylinositol phosphoceramide transport
   inositol phosphomannosylinositol phosphoceramide backbone [Golgi] -> inositol phosphomannosylinositol phosphoceramide backbone [cytoplasm]

473. lipid chain pseudoreaction
   0.00808584 C16:0 chain + 0.0237302 C16:1 chain + 0.00226632 C18:0 chain + 0.00870664 C18:1 chain -> lipid chain  (cytoplasm)

474. lipid pseudoreaction - merge
   lipid backbone + lipid chain -> lipid  (cytoplasm)

475. M(IP)2C transport
   inositol phosphomannosylinositol phosphoceramide A (C24) [Golgi] -> inositol phosphomannosylinositol phosphoceramide A (C24) [endoplasmic reticulum]

476. M(IP)2C transport (reversible)
   inositol phosphomannosylinositol phosphoceramide A (C24) [endoplasmic reticulum] -> inositol phosphomannosylinositol phosphoceramide A (C24) [Golgi]

477. diglyceride (1-16:0, 2-16:1) transport, ER membrane-Golgi membrane (reversible)
   diglyceride (1-16:0, 2-16:1) [Golgi membrane] -> diglyceride (1-16:0, 2-16:1) [endoplasmic reticulum membrane]

478. diglyceride (1-16:0, 2-16:1) transport, ER membrane-Golgi membrane
   diglyceride (1-16:0, 2-16:1) [endoplasmic reticulum membrane] -> diglyceride (1-16:0, 2-16:1) [Golgi membrane]

479. diglyceride (1-16:0, 2-16:1) [endoplasmic reticulum membrane] SLIME rxn
   diglyceride (1-16:0, 2-16:1) [endoplasmic reticulum membrane] -> 0.568922 diglyceride backbone [endoplasmic reticulum membrane] + 0.256429 C16:0 chain [cytoplasm] + 0.254413 C16:1 chain [cytoplasm]

480. diglyceride transport
   diglyceride backbone [endoplasmic reticulum membrane] -> diglyceride backbone [cytoplasm]

481. diglyceride (1-16:0, 2-16:1) transport, cytoplasm-ER membrane (reversible)
   diglyceride (1-16:0, 2-16:1) [endoplasmic reticulum membrane] -> diglyceride (1-16:0, 2-16:1) [cytoplasm]

482. diglyceride (1-16:0, 2-16:1) transport, cytoplasm-ER membrane
   diglyceride (1-16:0, 2-16:1) [cytoplasm] -> diglyceride (1-16:0, 2-16:1) [endoplasmic reticulum membrane]

483. diglyceride (1-16:0, 2-16:1) transport, cytoplasm-lipid particle
   diglyceride (1-16:0, 2-16:1) [cytoplasm] -> diglyceride (1-16:0, 2-16:1) [lipid particle]

484. diglyceride (1-16:0, 2-16:1) transport, cytoplasm-lipid particle (reversible)
   diglyceride (1-16:0, 2-16:1) [lipid particle] -> diglyceride (1-16:0, 2-16:1) [cytoplasm]

485. diglyceride (1-16:0, 2-16:1) transport, nucleus-cytoplasm (reversible)
   diglyceride (1-16:0, 2-16:1) [cytoplasm] -> diglyceride (1-16:0, 2-16:1) [nucleus]

486. diglyceride (1-16:0, 2-16:1) transport, nucleus-cytoplasm
   diglyceride (1-16:0, 2-16:1) [nucleus] -> diglyceride (1-16:0, 2-16:1) [cytoplasm]

487. diglyceride (1-16:0, 2-16:1) transport, mitochondrial membrane-cytoplasm (reversible)
   diglyceride (1-16:0, 2-16:1) [cytoplasm] -> diglyceride (1-16:0, 2-16:1) [mitochondrial membrane]

488. diglyceride (1-16:0, 2-16:1) transport, mitochondrial membrane-cytoplasm
   diglyceride (1-16:0, 2-16:1) [mitochondrial membrane] -> diglyceride (1-16:0, 2-16:1) [cytoplasm]

489. inositolphosphotransferase (PI (1-16:1, 2-16:1) MIPC-A (C24)), EC 2.-.-.-
   mannosylinositol phosphorylceramide A (C24) [Golgi] + 1-phosphatidyl-1D-myo-inositol (1-16:1, 2-16:1) [Golgi membrane] -> inositol phosphomannosylinositol phosphoceramide A (C24) [Golgi] + diglyceride (1-16:1, 2-16:1) [Golgi membrane]
   Genes: IPT1 [I2H694_TETBL]

490. diglyceride (1-16:1, 2-16:1) transport, ER membrane-Golgi membrane (reversible)
   diglyceride (1-16:1, 2-16:1) [Golgi membrane] -> diglyceride (1-16:1, 2-16:1) [endoplasmic reticulum membrane]

491. diglyceride (1-16:1, 2-16:1) transport, ER membrane-Golgi membrane
   diglyceride (1-16:1, 2-16:1) [endoplasmic reticulum membrane] -> diglyceride (1-16:1, 2-16:1) [Golgi membrane]

492. diglyceride (1-16:1, 2-16:1) [endoplasmic reticulum membrane] SLIME rxn
   diglyceride (1-16:1, 2-16:1) [endoplasmic reticulum membrane] -> 0.56489 diglyceride backbone [endoplasmic reticulum membrane] + 0.508826 C16:1 chain [cytoplasm]

493. diglyceride (1-16:1, 2-16:1) transport, cytoplasm-ER membrane (reversible)
   diglyceride (1-16:1, 2-16:1) [endoplasmic reticulum membrane] -> diglyceride (1-16:1, 2-16:1) [cytoplasm]

494. diglyceride (1-16:1, 2-16:1) transport, cytoplasm-ER membrane
   diglyceride (1-16:1, 2-16:1) [cytoplasm] -> diglyceride (1-16:1, 2-16:1) [endoplasmic reticulum membrane]

495. diglyceride (1-16:1, 2-16:1) transport, cytoplasm-lipid particle
   diglyceride (1-16:1, 2-16:1) [cytoplasm] -> diglyceride (1-16:1, 2-16:1) [lipid particle]

496. diglyceride (1-16:1, 2-16:1) transport, cytoplasm-lipid particle (reversible)
   diglyceride (1-16:1, 2-16:1) [lipid particle] -> diglyceride (1-16:1, 2-16:1) [cytoplasm]

497. diglyceride (1-16:1, 2-16:1) transport, nucleus-cytoplasm (reversible)
   diglyceride (1-16:1, 2-16:1) [cytoplasm] -> diglyceride (1-16:1, 2-16:1) [nucleus]

498. diglyceride (1-16:1, 2-16:1) transport, nucleus-cytoplasm
   diglyceride (1-16:1, 2-16:1) [nucleus] -> diglyceride (1-16:1, 2-16:1) [cytoplasm]

499. diglyceride (1-16:1, 2-16:1) transport, mitochondrial membrane-cytoplasm (reversible)
   diglyceride (1-16:1, 2-16:1) [cytoplasm] -> diglyceride (1-16:1, 2-16:1) [mitochondrial membrane]

500. diglyceride (1-16:1, 2-16:1) transport, mitochondrial membrane-cytoplasm
   diglyceride (1-16:1, 2-16:1) [mitochondrial membrane] -> diglyceride (1-16:1, 2-16:1) [cytoplasm]

501. inositolphosphotransferase (PI (1-18:0, 2-16:1) MIPC-A (C24)), EC 2.-.-.-
   mannosylinositol phosphorylceramide A (C24) [Golgi] + 1-phosphatidyl-1D-myo-inositol (1-18:0, 2-16:1) [Golgi membrane] -> inositol phosphomannosylinositol phosphoceramide A (C24) [Golgi] + diglyceride (1-18:0, 2-16:1) [Golgi membrane]
   Genes: IPT1 [I2H694_TETBL]

502. diglyceride (1-18:0, 2-16:1) transport, ER membrane-Golgi membrane (reversible)
   diglyceride (1-18:0, 2-16:1) [Golgi membrane] -> diglyceride (1-18:0, 2-16:1) [endoplasmic reticulum membrane]

503. diglyceride (1-18:0, 2-16:1) transport, ER membrane-Golgi membrane
   diglyceride (1-18:0, 2-16:1) [endoplasmic reticulum membrane] -> diglyceride (1-18:0, 2-16:1) [Golgi membrane]

504. diglyceride (1-18:0, 2-16:1) [endoplasmic reticulum membrane] SLIME rxn
   diglyceride (1-18:0, 2-16:1) [endoplasmic reticulum membrane] -> 0.59496 diglyceride backbone [endoplasmic reticulum membrane] + 0.254413 C16:1 chain [cytoplasm] + 0.284483 C18:0 chain [cytoplasm]

505. diglyceride (1-18:0, 2-16:1) transport, cytoplasm-ER membrane (reversible)
   diglyceride (1-18:0, 2-16:1) [endoplasmic reticulum membrane] -> diglyceride (1-18:0, 2-16:1) [cytoplasm]

506. diglyceride (1-18:0, 2-16:1) transport, cytoplasm-ER membrane
   diglyceride (1-18:0, 2-16:1) [cytoplasm] -> diglyceride (1-18:0, 2-16:1) [endoplasmic reticulum membrane]

507. diglyceride (1-18:0, 2-16:1) transport, cytoplasm-lipid particle
   diglyceride (1-18:0, 2-16:1) [cytoplasm] -> diglyceride (1-18:0, 2-16:1) [lipid particle]

508. diglyceride (1-18:0, 2-16:1) transport, cytoplasm-lipid particle (reversible)
   diglyceride (1-18:0, 2-16:1) [lipid particle] -> diglyceride (1-18:0, 2-16:1) [cytoplasm]

509. diglyceride (1-18:0, 2-16:1) transport, nucleus-cytoplasm (reversible)
   diglyceride (1-18:0, 2-16:1) [cytoplasm] -> diglyceride (1-18:0, 2-16:1) [nucleus]

510. diglyceride (1-18:0, 2-16:1) transport, nucleus-cytoplasm
   diglyceride (1-18:0, 2-16:1) [nucleus] -> diglyceride (1-18:0, 2-16:1) [cytoplasm]

511. diglyceride (1-18:0, 2-16:1) transport, mitochondrial membrane-cytoplasm (reversible)
   diglyceride (1-18:0, 2-16:1) [cytoplasm] -> diglyceride (1-18:0, 2-16:1) [mitochondrial membrane]

512. diglyceride (1-18:0, 2-16:1) transport, mitochondrial membrane-cytoplasm
   diglyceride (1-18:0, 2-16:1) [mitochondrial membrane] -> diglyceride (1-18:0, 2-16:1) [cytoplasm]

513. inositolphosphotransferase (PI (1-18:1, 2-16:1) MIPC-A (C24)), EC 2.-.-.-
   mannosylinositol phosphorylceramide A (C24) [Golgi] + 1-phosphatidyl-1D-myo-inositol (1-18:1, 2-16:1) [Golgi membrane] -> inositol phosphomannosylinositol phosphoceramide A (C24) [Golgi] + diglyceride (1-18:1, 2-16:1) [Golgi membrane]
   Genes: IPT1 [I2H694_TETBL]

514. diglyceride (1-18:1, 2-16:1) transport, ER membrane-Golgi membrane (reversible)
   diglyceride (1-18:1, 2-16:1) [Golgi membrane] -> diglyceride (1-18:1, 2-16:1) [endoplasmic reticulum membrane]

515. diglyceride (1-18:1, 2-16:1) transport, ER membrane-Golgi membrane
   diglyceride (1-18:1, 2-16:1) [endoplasmic reticulum membrane] -> diglyceride (1-18:1, 2-16:1) [Golgi membrane]

516. diglyceride (1-18:1, 2-16:1) [endoplasmic reticulum membrane] SLIME rxn
   diglyceride (1-18:1, 2-16:1) [endoplasmic reticulum membrane] -> 0.592944 diglyceride backbone [endoplasmic reticulum membrane] + 0.254413 C16:1 chain [cytoplasm] + 0.282467 C18:1 chain [cytoplasm]

517. diglyceride (1-18:1, 2-16:1) transport, cytoplasm-ER membrane (reversible)
   diglyceride (1-18:1, 2-16:1) [endoplasmic reticulum membrane] -> diglyceride (1-18:1, 2-16:1) [cytoplasm]

518. diglyceride (1-18:1, 2-16:1) transport, cytoplasm-ER membrane
   diglyceride (1-18:1, 2-16:1) [cytoplasm] -> diglyceride (1-18:1, 2-16:1) [endoplasmic reticulum membrane]

519. diglyceride (1-18:1, 2-16:1) transport, cytoplasm-lipid particle
   diglyceride (1-18:1, 2-16:1) [cytoplasm] -> diglyceride (1-18:1, 2-16:1) [lipid particle]

520. diglyceride (1-18:1, 2-16:1) transport, cytoplasm-lipid particle (reversible)
   diglyceride (1-18:1, 2-16:1) [lipid particle] -> diglyceride (1-18:1, 2-16:1) [cytoplasm]

521. diglyceride (1-18:1, 2-16:1) transport, nucleus-cytoplasm (reversible)
   diglyceride (1-18:1, 2-16:1) [cytoplasm] -> diglyceride (1-18:1, 2-16:1) [nucleus]

522. diglyceride (1-18:1, 2-16:1) transport, nucleus-cytoplasm
   diglyceride (1-18:1, 2-16:1) [nucleus] -> diglyceride (1-18:1, 2-16:1) [cytoplasm]

523. diglyceride (1-18:1, 2-16:1) transport, mitochondrial membrane-cytoplasm (reversible)
   diglyceride (1-18:1, 2-16:1) [cytoplasm] -> diglyceride (1-18:1, 2-16:1) [mitochondrial membrane]

524. diglyceride (1-18:1, 2-16:1) transport, mitochondrial membrane-cytoplasm
   diglyceride (1-18:1, 2-16:1) [mitochondrial membrane] -> diglyceride (1-18:1, 2-16:1) [cytoplasm]

525. inositolphosphotransferase (PI (1-16:0, 2-18:1) MIPC-A (C24)), EC 2.-.-.-
   mannosylinositol phosphorylceramide A (C24) [Golgi] + 1-phosphatidyl-1D-myo-inositol (1-16:0, 2-18:1) [Golgi membrane] -> inositol phosphomannosylinositol phosphoceramide A (C24) [Golgi] + diglyceride (1-16:0, 2-18:1) [Golgi membrane]
   Genes: IPT1 [I2H694_TETBL]

526. diglyceride (1-16:0, 2-18:1) transport, ER membrane-Golgi membrane (reversible)
   diglyceride (1-16:0, 2-18:1) [Golgi membrane] -> diglyceride (1-16:0, 2-18:1) [endoplasmic reticulum membrane]

527. diglyceride (1-16:0, 2-18:1) transport, ER membrane-Golgi membrane
   diglyceride (1-16:0, 2-18:1) [endoplasmic reticulum membrane] -> diglyceride (1-16:0, 2-18:1) [Golgi membrane]

528. diglyceride (1-16:0, 2-18:1) [endoplasmic reticulum membrane] SLIME rxn
   diglyceride (1-16:0, 2-18:1) [endoplasmic reticulum membrane] -> 0.59496 diglyceride backbone [endoplasmic reticulum membrane] + 0.256429 C16:0 chain [cytoplasm] + 0.282467 C18:1 chain [cytoplasm]

529. diglyceride (1-16:0, 2-18:1) transport, cytoplasm-ER membrane (reversible)
   diglyceride (1-16:0, 2-18:1) [endoplasmic reticulum membrane] -> diglyceride (1-16:0, 2-18:1) [cytoplasm]

530. diglyceride (1-16:0, 2-18:1) transport, cytoplasm-ER membrane
   diglyceride (1-16:0, 2-18:1) [cytoplasm] -> diglyceride (1-16:0, 2-18:1) [endoplasmic reticulum membrane]

531. diglyceride (1-16:0, 2-18:1) transport, cytoplasm-lipid particle
   diglyceride (1-16:0, 2-18:1) [cytoplasm] -> diglyceride (1-16:0, 2-18:1) [lipid particle]

532. diglyceride (1-16:0, 2-18:1) transport, cytoplasm-lipid particle (reversible)
   diglyceride (1-16:0, 2-18:1) [lipid particle] -> diglyceride (1-16:0, 2-18:1) [cytoplasm]

533. diglyceride (1-16:0, 2-18:1) transport, nucleus-cytoplasm (reversible)
   diglyceride (1-16:0, 2-18:1) [cytoplasm] -> diglyceride (1-16:0, 2-18:1) [nucleus]

534. diglyceride (1-16:0, 2-18:1) transport, nucleus-cytoplasm
   diglyceride (1-16:0, 2-18:1) [nucleus] -> diglyceride (1-16:0, 2-18:1) [cytoplasm]

535. diglyceride (1-16:0, 2-18:1) transport, mitochondrial membrane-cytoplasm (reversible)
   diglyceride (1-16:0, 2-18:1) [cytoplasm] -> diglyceride (1-16:0, 2-18:1) [mitochondrial membrane]

536. diglyceride (1-16:0, 2-18:1) transport, mitochondrial membrane-cytoplasm
   diglyceride (1-16:0, 2-18:1) [mitochondrial membrane] -> diglyceride (1-16:0, 2-18:1) [cytoplasm]

537. inositolphosphotransferase (PI (1-16:1, 2-18:1) MIPC-A (C24)), EC 2.-.-.-
   mannosylinositol phosphorylceramide A (C24) [Golgi] + 1-phosphatidyl-1D-myo-inositol (1-16:1, 2-18:1) [Golgi membrane] -> inositol phosphomannosylinositol phosphoceramide A (C24) [Golgi] + diglyceride (1-16:1, 2-18:1) [Golgi membrane]
   Genes: IPT1 [I2H694_TETBL]

538. diglyceride (1-16:1, 2-18:1) transport, ER membrane-Golgi membrane (reversible)
   diglyceride (1-16:1, 2-18:1) [Golgi membrane] -> diglyceride (1-16:1, 2-18:1) [endoplasmic reticulum membrane]

539. diglyceride (1-16:1, 2-18:1) transport, ER membrane-Golgi membrane
   diglyceride (1-16:1, 2-18:1) [endoplasmic reticulum membrane] -> diglyceride (1-16:1, 2-18:1) [Golgi membrane]

540. diglyceride (1-16:1, 2-18:1) [endoplasmic reticulum membrane] SLIME rxn
   diglyceride (1-16:1, 2-18:1) [endoplasmic reticulum membrane] -> 0.592944 diglyceride backbone [endoplasmic reticulum membrane] + 0.254413 C16:1 chain [cytoplasm] + 0.282467 C18:1 chain [cytoplasm]

541. diglyceride (1-16:1, 2-18:1) transport, cytoplasm-ER membrane (reversible)
   diglyceride (1-16:1, 2-18:1) [endoplasmic reticulum membrane] -> diglyceride (1-16:1, 2-18:1) [cytoplasm]

542. diglyceride (1-16:1, 2-18:1) transport, cytoplasm-ER membrane
   diglyceride (1-16:1, 2-18:1) [cytoplasm] -> diglyceride (1-16:1, 2-18:1) [endoplasmic reticulum membrane]

543. diglyceride (1-16:1, 2-18:1) transport, cytoplasm-lipid particle
   diglyceride (1-16:1, 2-18:1) [cytoplasm] -> diglyceride (1-16:1, 2-18:1) [lipid particle]

544. diglyceride (1-16:1, 2-18:1) transport, cytoplasm-lipid particle (reversible)
   diglyceride (1-16:1, 2-18:1) [lipid particle] -> diglyceride (1-16:1, 2-18:1) [cytoplasm]

545. diglyceride (1-16:1, 2-18:1) transport, nucleus-cytoplasm (reversible)
   diglyceride (1-16:1, 2-18:1) [cytoplasm] -> diglyceride (1-16:1, 2-18:1) [nucleus]

546. diglyceride (1-16:1, 2-18:1) transport, nucleus-cytoplasm
   diglyceride (1-16:1, 2-18:1) [nucleus] -> diglyceride (1-16:1, 2-18:1) [cytoplasm]

547. diglyceride (1-16:1, 2-18:1) transport, mitochondrial membrane-cytoplasm (reversible)
   diglyceride (1-16:1, 2-18:1) [cytoplasm] -> diglyceride (1-16:1, 2-18:1) [mitochondrial membrane]

548. diglyceride (1-16:1, 2-18:1) transport, mitochondrial membrane-cytoplasm
   diglyceride (1-16:1, 2-18:1) [mitochondrial membrane] -> diglyceride (1-16:1, 2-18:1) [cytoplasm]

549. inositolphosphotransferase (PI (1-18:0, 2-18:1) MIPC-A (C24)), EC 2.-.-.-
   mannosylinositol phosphorylceramide A (C24) [Golgi] + 1-phosphatidyl-1D-myo-inositol (1-18:0, 2-18:1) [Golgi membrane] -> inositol phosphomannosylinositol phosphoceramide A (C24) [Golgi] + diglyceride (1-18:0, 2-18:1) [Golgi membrane]
   Genes: IPT1 [I2H694_TETBL]

550. diglyceride (1-18:0, 2-18:1) transport, ER membrane-Golgi membrane (reversible)
   diglyceride (1-18:0, 2-18:1) [Golgi membrane] -> diglyceride (1-18:0, 2-18:1) [endoplasmic reticulum membrane]

551. diglyceride (1-18:0, 2-18:1) transport, ER membrane-Golgi membrane
   diglyceride (1-18:0, 2-18:1) [endoplasmic reticulum membrane] -> diglyceride (1-18:0, 2-18:1) [Golgi membrane]

552. diglyceride (1-18:0, 2-18:1) [endoplasmic reticulum membrane] SLIME rxn
   diglyceride (1-18:0, 2-18:1) [endoplasmic reticulum membrane] -> 0.623014 diglyceride backbone [endoplasmic reticulum membrane] + 0.284483 C18:0 chain [cytoplasm] + 0.282467 C18:1 chain [cytoplasm]

553. diglyceride (1-18:0, 2-18:1) transport, cytoplasm-ER membrane (reversible)
   diglyceride (1-18:0, 2-18:1) [endoplasmic reticulum membrane] -> diglyceride (1-18:0, 2-18:1) [cytoplasm]

554. diglyceride (1-18:0, 2-18:1) transport, cytoplasm-ER membrane
   diglyceride (1-18:0, 2-18:1) [cytoplasm] -> diglyceride (1-18:0, 2-18:1) [endoplasmic reticulum membrane]

555. diglyceride (1-18:0, 2-18:1) transport, cytoplasm-lipid particle
   diglyceride (1-18:0, 2-18:1) [cytoplasm] -> diglyceride (1-18:0, 2-18:1) [lipid particle]

556. diglyceride (1-18:0, 2-18:1) transport, cytoplasm-lipid particle (reversible)
   diglyceride (1-18:0, 2-18:1) [lipid particle] -> diglyceride (1-18:0, 2-18:1) [cytoplasm]

557. diglyceride (1-18:0, 2-18:1) transport, nucleus-cytoplasm (reversible)
   diglyceride (1-18:0, 2-18:1) [cytoplasm] -> diglyceride (1-18:0, 2-18:1) [nucleus]

558. diglyceride (1-18:0, 2-18:1) transport, nucleus-cytoplasm
   diglyceride (1-18:0, 2-18:1) [nucleus] -> diglyceride (1-18:0, 2-18:1) [cytoplasm]

559. inositolphosphotransferase (PI (1-18:1, 2-18:1) MIPC-A (C24)), EC 2.-.-.-
   mannosylinositol phosphorylceramide A (C24) [Golgi] + 1-phosphatidyl-1D-myo-inositol (1-18:1, 2-18:1) [Golgi membrane] -> inositol phosphomannosylinositol phosphoceramide A (C24) [Golgi] + diglyceride (1-18:1, 2-18:1) [Golgi membrane]
   Genes: IPT1 [I2H694_TETBL]

560. diglyceride (1-18:1, 2-18:1) transport, ER membrane-Golgi membrane (reversible)
   diglyceride (1-18:1, 2-18:1) [Golgi membrane] -> diglyceride (1-18:1, 2-18:1) [endoplasmic reticulum membrane]

561. diglyceride (1-18:1, 2-18:1) transport, ER membrane-Golgi membrane
   diglyceride (1-18:1, 2-18:1) [endoplasmic reticulum membrane] -> diglyceride (1-18:1, 2-18:1) [Golgi membrane]

562. diglyceride (1-18:1, 2-18:1) [endoplasmic reticulum membrane] SLIME rxn
   diglyceride (1-18:1, 2-18:1) [endoplasmic reticulum membrane] -> 0.620998 diglyceride backbone [endoplasmic reticulum membrane] + 0.564934 C18:1 chain [cytoplasm]

563. diglyceride (1-18:1, 2-18:1) transport, cytoplasm-ER membrane (reversible)
   diglyceride (1-18:1, 2-18:1) [endoplasmic reticulum membrane] -> diglyceride (1-18:1, 2-18:1) [cytoplasm]

564. diglyceride (1-18:1, 2-18:1) transport, cytoplasm-ER membrane
   diglyceride (1-18:1, 2-18:1) [cytoplasm] -> diglyceride (1-18:1, 2-18:1) [endoplasmic reticulum membrane]

565. diglyceride (1-18:1, 2-18:1) transport, cytoplasm-lipid particle
   diglyceride (1-18:1, 2-18:1) [cytoplasm] -> diglyceride (1-18:1, 2-18:1) [lipid particle]

566. diglyceride (1-18:1, 2-18:1) transport, cytoplasm-lipid particle (reversible)
   diglyceride (1-18:1, 2-18:1) [lipid particle] -> diglyceride (1-18:1, 2-18:1) [cytoplasm]

567. diglyceride (1-18:1, 2-18:1) transport, nucleus-cytoplasm (reversible)
   diglyceride (1-18:1, 2-18:1) [cytoplasm] -> diglyceride (1-18:1, 2-18:1) [nucleus]

568. diglyceride (1-18:1, 2-18:1) transport, nucleus-cytoplasm
   diglyceride (1-18:1, 2-18:1) [nucleus] -> diglyceride (1-18:1, 2-18:1) [cytoplasm]

569. mannosylinositol phosphorylceramide A (C24) [Golgi] SLIME rxn
   mannosylinositol phosphorylceramide A (C24) [Golgi] -> 1.05641 mannosylinositol phosphorylceramide backbone [Golgi] + 0.284483 C18:0 chain [cytoplasm] + 0.368644 C24:0 chain [cytoplasm]

570. mannosylinositol phosphorylceramide transport
   mannosylinositol phosphorylceramide backbone [Golgi] -> mannosylinositol phosphorylceramide backbone [cytoplasm]

571. MIPC transport
   mannosylinositol phosphorylceramide A (C24) [Golgi] -> mannosylinositol phosphorylceramide A (C24) [endoplasmic reticulum]

572. MIPC transport (reversible)
   mannosylinositol phosphorylceramide A (C24) [endoplasmic reticulum] -> mannosylinositol phosphorylceramide A (C24) [Golgi]

573. MIPC synthase, EC 2.-.-.-, 2.4.-.-
   GDP-alpha-D-mannose + inositol-P-ceramide A (C26) -> GDP + mannosylinositol phosphorylceramide A (C26)  (Golgi)
   Genes: (CSG2 [I2H8Y5_TETBL] and CSH1 [YBR161W]) or (CSG2 [I2H8Y5_TETBL] and SUR1 [I2H8C4_TETBL])

574. inositolphosphotransferase (PI (1-16:0, 2-16:1) MIPC-A (C26)), EC 2.-.-.-
   mannosylinositol phosphorylceramide A (C26) [Golgi] + 1-phosphatidyl-1D-myo-inositol (1-16:0, 2-16:1) [Golgi membrane] -> inositol phosphomannosylinositol phosphoceramide A (C26) [Golgi] + diglyceride (1-16:0, 2-16:1) [Golgi membrane]
   Genes: IPT1 [I2H694_TETBL]

575. inositol phosphomannosylinositol phosphoceramide A (C26) [Golgi] SLIME rxn
   inositol phosphomannosylinositol phosphoceramide A (C26) [Golgi] -> 1.32658 inositol phosphomannosylinositol phosphoceramide backbone [Golgi] + 0.284483 C18:0 chain [cytoplasm] + 0.396698 C26:0 chain [cytoplasm]

576. M(IP)2C transport
   inositol phosphomannosylinositol phosphoceramide A (C26) [Golgi] -> inositol phosphomannosylinositol phosphoceramide A (C26) [endoplasmic reticulum]

577. M(IP)2C transport (reversible)
   inositol phosphomannosylinositol phosphoceramide A (C26) [endoplasmic reticulum] -> inositol phosphomannosylinositol phosphoceramide A (C26) [Golgi]

578. inositolphosphotransferase (PI (1-16:1, 2-16:1) MIPC-A (C26)), EC 2.-.-.-
   mannosylinositol phosphorylceramide A (C26) [Golgi] + 1-phosphatidyl-1D-myo-inositol (1-16:1, 2-16:1) [Golgi membrane] -> inositol phosphomannosylinositol phosphoceramide A (C26) [Golgi] + diglyceride (1-16:1, 2-16:1) [Golgi membrane]
   Genes: IPT1 [I2H694_TETBL]

579. inositolphosphotransferase (PI (1-18:0, 2-16:1) MIPC-A (C26)), EC 2.-.-.-
   mannosylinositol phosphorylceramide A (C26) [Golgi] + 1-phosphatidyl-1D-myo-inositol (1-18:0, 2-16:1) [Golgi membrane] -> inositol phosphomannosylinositol phosphoceramide A (C26) [Golgi] + diglyceride (1-18:0, 2-16:1) [Golgi membrane]
   Genes: IPT1 [I2H694_TETBL]

580. inositolphosphotransferase (PI (1-18:1, 2-16:1) MIPC-A (C26)), EC 2.-.-.-
   mannosylinositol phosphorylceramide A (C26) [Golgi] + 1-phosphatidyl-1D-myo-inositol (1-18:1, 2-16:1) [Golgi membrane] -> inositol phosphomannosylinositol phosphoceramide A (C26) [Golgi] + diglyceride (1-18:1, 2-16:1) [Golgi membrane]
   Genes: IPT1 [I2H694_TETBL]

581. inositolphosphotransferase (PI (1-16:0, 2-18:1) MIPC-A (C26)), EC 2.-.-.-
   mannosylinositol phosphorylceramide A (C26) [Golgi] + 1-phosphatidyl-1D-myo-inositol (1-16:0, 2-18:1) [Golgi membrane] -> inositol phosphomannosylinositol phosphoceramide A (C26) [Golgi] + diglyceride (1-16:0, 2-18:1) [Golgi membrane]
   Genes: IPT1 [I2H694_TETBL]

582. inositolphosphotransferase (PI (1-16:1, 2-18:1) MIPC-A (C26)), EC 2.-.-.-
   mannosylinositol phosphorylceramide A (C26) [Golgi] + 1-phosphatidyl-1D-myo-inositol (1-16:1, 2-18:1) [Golgi membrane] -> inositol phosphomannosylinositol phosphoceramide A (C26) [Golgi] + diglyceride (1-16:1, 2-18:1) [Golgi membrane]
   Genes: IPT1 [I2H694_TETBL]

583. inositolphosphotransferase (PI (1-18:0, 2-18:1) MIPC-A (C26)), EC 2.-.-.-
   mannosylinositol phosphorylceramide A (C26) [Golgi] + 1-phosphatidyl-1D-myo-inositol (1-18:0, 2-18:1) [Golgi membrane] -> inositol phosphomannosylinositol phosphoceramide A (C26) [Golgi] + diglyceride (1-18:0, 2-18:1) [Golgi membrane]
   Genes: IPT1 [I2H694_TETBL]

584. inositolphosphotransferase (PI (1-18:1, 2-18:1) MIPC-A (C26)), EC 2.-.-.-
   mannosylinositol phosphorylceramide A (C26) [Golgi] + 1-phosphatidyl-1D-myo-inositol (1-18:1, 2-18:1) [Golgi membrane] -> inositol phosphomannosylinositol phosphoceramide A (C26) [Golgi] + diglyceride (1-18:1, 2-18:1) [Golgi membrane]
   Genes: IPT1 [I2H694_TETBL]

585. mannosylinositol phosphorylceramide A (C26) [Golgi] SLIME rxn
   mannosylinositol phosphorylceramide A (C26) [Golgi] -> 1.08446 mannosylinositol phosphorylceramide backbone [Golgi] + 0.284483 C18:0 chain [cytoplasm] + 0.396698 C26:0 chain [cytoplasm]

586. MIPC transport
   mannosylinositol phosphorylceramide A (C26) [Golgi] -> mannosylinositol phosphorylceramide A (C26) [endoplasmic reticulum]

587. MIPC transport (reversible)
   mannosylinositol phosphorylceramide A (C26) [endoplasmic reticulum] -> mannosylinositol phosphorylceramide A (C26) [Golgi]

588. MIPC synthase, EC 2.-.-.-, 2.4.-.-
   GDP-alpha-D-mannose + inositol-P-ceramide B' (C24) -> GDP + mannosylinositol phosphorylceramide B' (C24)  (Golgi)
   Genes: (CSG2 [I2H8Y5_TETBL] and CSH1 [YBR161W]) or (CSG2 [I2H8Y5_TETBL] and SUR1 [I2H8C4_TETBL])

589. inositolphosphotransferase (PI (1-16:0, 2-16:1) MIPC-B' (C24)), EC 2.-.-.-
   mannosylinositol phosphorylceramide B' (C24) [Golgi] + 1-phosphatidyl-1D-myo-inositol (1-16:0, 2-16:1) [Golgi membrane] -> inositol phosphomannosylinositol phosphoceramide B' (C24) [Golgi] + diglyceride (1-16:0, 2-16:1) [Golgi membrane]
   Genes: IPT1 [I2H694_TETBL]

590. inositol phosphomannosylinositol phosphoceramide B' (C24) [Golgi] SLIME rxn
   inositol phosphomannosylinositol phosphoceramide B' (C24) [Golgi] -> 1.31453 inositol phosphomannosylinositol phosphoceramide backbone [Golgi] + 0.284483 C18:0 chain [cytoplasm] + 0.368644 C24:0 chain [cytoplasm]

591. M(IP)2C transport
   inositol phosphomannosylinositol phosphoceramide B' (C24) [Golgi] -> inositol phosphomannosylinositol phosphoceramide B' (C24) [endoplasmic reticulum]

592. M(IP)2C transport (reversible)
   inositol phosphomannosylinositol phosphoceramide B' (C24) [endoplasmic reticulum] -> inositol phosphomannosylinositol phosphoceramide B' (C24) [Golgi]

593. inositolphosphotransferase (PI (1-16:1, 2-16:1) MIPC-B' (C24)), EC 2.-.-.-
   mannosylinositol phosphorylceramide B' (C24) [Golgi] + 1-phosphatidyl-1D-myo-inositol (1-16:1, 2-16:1) [Golgi membrane] -> inositol phosphomannosylinositol phosphoceramide B' (C24) [Golgi] + diglyceride (1-16:1, 2-16:1) [Golgi membrane]
   Genes: IPT1 [I2H694_TETBL]

594. inositolphosphotransferase (PI (1-18:0, 2-16:1) MIPC-B' (C24)), EC 2.-.-.-
   mannosylinositol phosphorylceramide B' (C24) [Golgi] + 1-phosphatidyl-1D-myo-inositol (1-18:0, 2-16:1) [Golgi membrane] -> inositol phosphomannosylinositol phosphoceramide B' (C24) [Golgi] + diglyceride (1-18:0, 2-16:1) [Golgi membrane]
   Genes: IPT1 [I2H694_TETBL]

595. inositolphosphotransferase (PI (1-18:1, 2-16:1) MIPC-B' (C24)), EC 2.-.-.-
   mannosylinositol phosphorylceramide B' (C24) [Golgi] + 1-phosphatidyl-1D-myo-inositol (1-18:1, 2-16:1) [Golgi membrane] -> inositol phosphomannosylinositol phosphoceramide B' (C24) [Golgi] + diglyceride (1-18:1, 2-16:1) [Golgi membrane]
   Genes: IPT1 [I2H694_TETBL]

596. inositolphosphotransferase (PI (1-16:0, 2-18:1) MIPC-B' (C24)), EC 2.-.-.-
   mannosylinositol phosphorylceramide B' (C24) [Golgi] + 1-phosphatidyl-1D-myo-inositol (1-16:0, 2-18:1) [Golgi membrane] -> inositol phosphomannosylinositol phosphoceramide B' (C24) [Golgi] + diglyceride (1-16:0, 2-18:1) [Golgi membrane]
   Genes: IPT1 [I2H694_TETBL]

597. inositolphosphotransferase (PI (1-16:1, 2-18:1) MIPC-B' (C24)), EC 2.-.-.-
   mannosylinositol phosphorylceramide B' (C24) [Golgi] + 1-phosphatidyl-1D-myo-inositol (1-16:1, 2-18:1) [Golgi membrane] -> inositol phosphomannosylinositol phosphoceramide B' (C24) [Golgi] + diglyceride (1-16:1, 2-18:1) [Golgi membrane]
   Genes: IPT1 [I2H694_TETBL]

598. inositolphosphotransferase (PI (1-18:0, 2-18:1) MIPC-B' (C24)), EC 2.-.-.-
   mannosylinositol phosphorylceramide B' (C24) [Golgi] + 1-phosphatidyl-1D-myo-inositol (1-18:0, 2-18:1) [Golgi membrane] -> inositol phosphomannosylinositol phosphoceramide B' (C24) [Golgi] + diglyceride (1-18:0, 2-18:1) [Golgi membrane]
   Genes: IPT1 [I2H694_TETBL]

599. inositolphosphotransferase (PI (1-18:1, 2-18:1) MIPC-B' (C24)), EC 2.-.-.-
   mannosylinositol phosphorylceramide B' (C24) [Golgi] + 1-phosphatidyl-1D-myo-inositol (1-18:1, 2-18:1) [Golgi membrane] -> inositol phosphomannosylinositol phosphoceramide B' (C24) [Golgi] + diglyceride (1-18:1, 2-18:1) [Golgi membrane]
   Genes: IPT1 [I2H694_TETBL]

600. mannosylinositol phosphorylceramide B' (C24) [Golgi] SLIME rxn
   mannosylinositol phosphorylceramide B' (C24) [Golgi] -> 1.07241 mannosylinositol phosphorylceramide backbone [Golgi] + 0.284483 C18:0 chain [cytoplasm] + 0.368644 C24:0 chain [cytoplasm]

601. MIPC transport
   mannosylinositol phosphorylceramide B' (C24) [Golgi] -> mannosylinositol phosphorylceramide B' (C24) [endoplasmic reticulum]

602. MIPC transport (reversible)
   mannosylinositol phosphorylceramide B' (C24) [endoplasmic reticulum] -> mannosylinositol phosphorylceramide B' (C24) [Golgi]

603. MIPC synthase, EC 2.-.-.-, 2.4.-.-
   GDP-alpha-D-mannose + inositol-P-ceramide B' (C26) -> GDP + mannosylinositol phosphorylceramide B' (C26)  (Golgi)
   Genes: (CSG2 [I2H8Y5_TETBL] and CSH1 [YBR161W]) or (CSG2 [I2H8Y5_TETBL] and SUR1 [I2H8C4_TETBL])

604. inositolphosphotransferase (PI (1-16:0, 2-16:1) MIPC-B' (C26)), EC 2.-.-.-
   mannosylinositol phosphorylceramide B' (C26) [Golgi] + 1-phosphatidyl-1D-myo-inositol (1-16:0, 2-16:1) [Golgi membrane] -> inositol phosphomannosylinositol phosphoceramide B' (C26) [Golgi] + diglyceride (1-16:0, 2-16:1) [Golgi membrane]
   Genes: IPT1 [I2H694_TETBL]

605. inositol phosphomannosylinositol phosphoceramide B' (C26) [Golgi] SLIME rxn
   inositol phosphomannosylinositol phosphoceramide B' (C26) [Golgi] -> 1.34258 inositol phosphomannosylinositol phosphoceramide backbone [Golgi] + 0.284483 C18:0 chain [cytoplasm] + 0.396698 C26:0 chain [cytoplasm]

606. M(IP)2C transport
   inositol phosphomannosylinositol phosphoceramide B' (C26) [Golgi] -> inositol phosphomannosylinositol phosphoceramide B' (C26) [endoplasmic reticulum]

607. M(IP)2C transport (reversible)
   inositol phosphomannosylinositol phosphoceramide B' (C26) [endoplasmic reticulum] -> inositol phosphomannosylinositol phosphoceramide B' (C26) [Golgi]

608. inositolphosphotransferase (PI (1-16:1, 2-16:1) MIPC-B' (C26)), EC 2.-.-.-
   mannosylinositol phosphorylceramide B' (C26) [Golgi] + 1-phosphatidyl-1D-myo-inositol (1-16:1, 2-16:1) [Golgi membrane] -> inositol phosphomannosylinositol phosphoceramide B' (C26) [Golgi] + diglyceride (1-16:1, 2-16:1) [Golgi membrane]
   Genes: IPT1 [I2H694_TETBL]